Pathway: Carbon fixation in photosynthetic organisms - Actinomyces weissii
KEGG pathway awe00710
Organism: Actinomyces weissii (Prokaryotes > Bacteria > Actinomycetota > Actinomyces)
The steps and any description are KEGG's general ones. This genome's genes are matched to them by orthology.
Class: Metabolism > Energy metabolism

[Reductive pentose phosphate cycle (Calvin cycle) (module M00165, partly present)]
Step 1: CO2 + D-Ribulose 1,5-bisphosphate => 3-Phospho-D-glycerate. Reaction R00024. No gene is listed for this step.
Step 2: 3-Phospho-D-glycerate => 3-Phospho-D-glyceroyl phosphate. ATP + 3-Phospho-D-glycerate <=> ADP + 3-Phospho-D-glyceroyl phosphate (R01512, EC 2.7.2.3). Catalysed by phosphoglycerate kinase: JG540_05460.
Step 3: 3-Phospho-D-glyceroyl phosphate => D-Glyceraldehyde 3-phosphate. D-Glyceraldehyde 3-phosphate + Orthophosphate + NAD+ <=> 3-Phospho-D-glyceroyl phosphate + NADH + H+ (R01061, EC 1.2.1.12). Catalysed by glyceraldehyde 3-phosphate dehydrogenase (phosphorylating): gap (JG540_05465).
Step 4: D-Glyceraldehyde 3-phosphate <=> Glycerone phosphate (R01015, EC 5.3.1.1). Catalysed by triosephosphate isomerase (TIM): JG540_05455.
Step 5: D-Glyceraldehyde 3-phosphate + Glycerone phosphate => D-Fructose 1,6-bisphosphate. D-Fructose 1,6-bisphosphate <=> Glycerone phosphate + D-Glyceraldehyde 3-phosphate (R01068, EC 4.1.2.13). Catalysed by fructose-bisphosphate aldolase, class I: JG540_01005; fructose-bisphosphate aldolase, class II: fbaA (JG540_01400), JG540_06380.
Step 6: D-Fructose 1,6-bisphosphate => D-Fructose 6-phosphate. Reaction R00762. No gene is listed for this step.
Step 7: D-Fructose 6-phosphate + D-Glyceraldehyde 3-phosphate <=> D-Erythrose 4-phosphate + D-Xylulose 5-phosphate (R01067, EC 2.2.1.1). Catalysed by transketolase: JG540_02020.
Step 8: D-Erythrose 4-phosphate + Glycerone phosphate => Sedoheptulose 1,7-bisphosphate. Sedoheptulose 1,7-bisphosphate <=> Glycerone phosphate + D-Erythrose 4-phosphate (R01829, EC 4.1.2.13). Catalysed by fructose-bisphosphate aldolase, class I: JG540_01005; fructose-bisphosphate aldolase, class II: fbaA, JG540_06380.
Step 9: From the product of step 7: D-Erythrose 4-phosphate + D-Fructose 6-phosphate => Sedoheptulose 7-phosphate + D-Glyceraldehyde 3-phosphate. Sedoheptulose 7-phosphate + D-Glyceraldehyde 3-phosphate <=> D-Erythrose 4-phosphate + D-Fructose 6-phosphate (R08575, EC 2.2.1.2). Catalysed by transaldolase: JG540_02735.
Step 10: From the product of step 8: Sedoheptulose 1,7-bisphosphate => Sedoheptulose 7-phosphate. Reaction R01845. No gene is listed for this step.
Step 11: Sedoheptulose 7-phosphate + D-Glyceraldehyde 3-phosphate <=> D-Ribose 5-phosphate + D-Xylulose 5-phosphate (R01641, EC 2.2.1.1). Catalysed by transketolase: JG540_02020.
Step 12: D-Ribose 5-phosphate <=> D-Ribulose 5-phosphate (R01056, EC 5.3.1.6). Catalysed by ribose 5-phosphate isomerase B: JG540_07165.
Step 13: From the product of step 11: D-Xylulose 5-phosphate => D-Ribulose 5-phosphate. D-Ribulose 5-phosphate <=> D-Xylulose 5-phosphate (R01529, EC 5.1.3.1). Catalysed by ribulose-phosphate 3-epimerase: rpe (JG540_05150).
Step 14: D-Ribulose 5-phosphate => D-Ribulose 1,5-bisphosphate. Reaction R01523. No gene is listed for this step.

[Further reactions]
  Oxaloacetate => (S)-Malate. (S)-Malate + NAD+ <=> Oxaloacetate + NADH + H+ (R00342, EC 1.1.1.37). Catalysed by malate dehydrogenase: JG540_07535.
  Pyruvate => Phosphoenolpyruvate. ATP + Pyruvate + Orthophosphate <=> AMP + Phosphoenolpyruvate + Diphosphate (R00206, EC 2.7.9.1). Catalysed by pyruvate, orthophosphate dikinase: JG540_01735.
